EMBL GEMs Azospirillum lipoferum R1C: Nucleotides and nucleic acids
Organism: Azospirillum lipoferum R1C
3 reactions and 6 genes.
The model file names no subsystems; reactions are grouped by the subsystem or pathway that their identifiers have in BiGG, VMH, KEGG or MetaCyc, so a group may be only a fragment of its pathway.

1. Phosphoribosylformylglycinamidine synthase (PRFGS_1), EC 6.3.5.3
   ATP + N2-Formyl-N1-(5-phospho-D-ribosyl)glycinamide + L-Glutamine + H2O => ADP + 2-(Formamido)-N1-(5-phospho-D-ribosyl)acetamidine + L-Glutamate + 2 H+ + Phosphate  (cytosol)
   Genes: WP_085555082.1 and WP_085555086.1 and WP_085555087.1

2. Phosphoribosylaminoimidazole synthetase (PRAIS_1), EC 6.3.3.1
   ATP + 2-(Formamido)-N1-(5-phospho-D-ribosyl)acetamidine => ADP + 5-amino-1-(5-phospho-D-ribosyl)imidazole + H+ + Phosphate  (cytosol)
   Genes: WP_085556637.1

3. Uricase (URIC), EC 1.7.3.3
   2 H2O + O2 + Urate => Allantoin + CO2 + Hydrogen peroxide  (cytosol)
   Genes: WP_085554443.1 or WP_085554445.1